Organism: Coffea canephora
Source: MapMan bin assignment (PLAZA 5.0)

Genes assigned to this bin (67):
Cc00_g06080, Cc00_g08780, Cc00_g13620, Cc00_g22440, Cc00_g31490, Cc01_g06930, Cc01_g10240, Cc01_g10260, Cc01_g11310, Cc01_g12320, Cc01_g12330, Cc01_g14010, Cc01_g18550, Cc01_g19010, Cc01_g20530, Cc01_g21900, Cc02_g02700, Cc02_g08330, Cc02_g10680, Cc02_g19420, Cc02_g24690, Cc02_g24700, Cc02_g27820, Cc02_g31070, Cc03_g05060,
Cc03_g14020, Cc04_g01870, Cc04_g04950, Cc04_g09130, Cc04_g10450, Cc04_g15090, Cc05_g02170, Cc05_g07790, Cc05_g13120, Cc05_g15710, Cc06_g02280, Cc06_g03810, Cc06_g04520, Cc06_g13380, Cc06_g15570, Cc06_g16550, Cc07_g04000, Cc07_g09220, Cc07_g12980, Cc07_g13080, Cc07_g15040, Cc08_g02600, Cc08_g10730, Cc08_g12370, Cc08_g12830,
Cc08_g13190, Cc09_g03620, Cc09_g05240, Cc10_g01750, Cc10_g03110, Cc10_g04030, Cc10_g04730, Cc10_g05650, Cc10_g07050, Cc10_g10570, Cc11_g03360, Cc11_g05630, Cc11_g06230, Cc11_g09880, Cc11_g10530, Cc11_g12200, Cc11_g14160

MapMan bin: RNA biosynthesis > transcriptional regulation > transcription factor (C2H2-ZF)
Identifier: 15.5.15
Parent bin: RNA biosynthesis > transcriptional regulation
